superpathway of phospholipid biosynthesis II (plants)

Organism: Citrullus lanatus subsp. vulgaris cv. Charleston Gray
Source: WatermelonCyc enzyme list, placed on PMN pathways by enzyme name (computationally predicted pathway/genome database)

Identifier: PHOSLIPSYN2-PWY
Synonyms: phosphoglyceride biosynthesis
Pathway class: Phospholipid Biosynthesis
Evidence in the reference record: author statement

Summary (from the reference record of this pathway):
Phospholipids are the major structural components of biological membranes. Some phospholipids (i.e. phosphatidylinositol) also serve as important lipid-signaling molecules. In plants, phospholipids predominate extra-chloroplast membranes including the plasma membrane, mitochondria membrane, endoplasmic reticulum, and microsomal membrane, with phosphatidylcholine and phosphatidylethanolamine being the major constituents. On the other hand, glycolipids predominate chloroplast envolope and thylakoid membranes. Phosphatidylglycerol is the only phospholipid found in chloroplast thylakoids, and is critical for the structural and functional integrity of the thylakoid membranes. Phospholipids are mostly synthesized in the endoplasmic reticulum membrane. Once synthesized, they are transported to other phospholipid containing membranes. However, genetic and biochemical evidence has demonstrated that phosphatidylglycerol can be synthesized in the plastids[PMID 16774646]. In addition, mitochondria also contain enzymes for phospholipid synthesis, thus we cannot rule out the possibility that phospholipids can be synthesized there.

Steps:
[CDP-diacylglycerol biosynthesis I]
1. glycerone phosphate + NAD(P)H + H+ => sn-glycerol 3-phosphate + NAD(P)+ (EC 1.1.1.94; GLYC3PDEHYDROGBIOSYN-RXN)
   no enzyme is linked to this step in the database
2. an acyl-CoA + sn-glycerol 3-phosphate => a 2-lysophosphatidate + coenzyme A (EC 2.3.1.15; RXN-1381)
   enzyme: acyl-CoA:sn-glycerol-3-phosphate 1-O-acyltransferase, encoded by CLCG10G021950, CLCG07G003500, CLCG02G003570, CLCG09G004930, CLCG09G011630, CLCG09G011920, CLCG09G022440, CLCG05G024790, CLCG10G014710
3. an acyl-CoA + a 2-lysophosphatidate => a phosphatidate + coenzyme A (EC 2.3.1.51; RXN-1623)
   enzyme: acyl-CoA:1-acyl-sn-glycerol-3-phosphate 2-O-acyltransferase, encoded by CLCG07G014100, CLCG02G005290, CLCG08G014480, CLCG02G020550, CLCG08G015370, CLCG03G013260, CLCG10G005430, CLCG10G017050, CLCG10G017220
4. CTP + a phosphatidate + H+ => a CDP-diacylglycerol + diphosphate (EC 2.7.7.41; CDPDIGLYSYN-RXN)
   enzyme: CTP:phosphatidate cytidyltransferase, encoded by CLCG01G025750, CLCG01G010060, CLCG01G010080, CLCG01G021510, CLCG06G003040
[phosphatidylglycerol biosynthesis II (non-plastidic)]
5. a CDP-diacylglycerol + sn-glycerol 3-phosphate => CMP + a phosphatidylglycerophosphate + H+ (EC 2.7.8.5; PHOSPHAGLYPSYN-RXN)
   enzyme: phosphatidylglycerophosphate synthase, encoded by CLCG02G013740
6. a phosphatidylglycerophosphate + H2O => a phosphatidylglycerol + phosphate (EC 3.1.3.27; PGPPHOSPHA-RXN)
   enzyme: phosphatidylglycerophosphatase, encoded by CLCG09G022370
[CDP-diacylglycerol biosynthesis II]
7. an acyl-[acyl-carrier protein] + sn-glycerol 3-phosphate => a 2-lysophosphatidate + a soluble [acyl-carrier protein] (EC 2.3.1.15; RXN-10462)
   enzyme: acyl-acp:sn-glycerol-3-phosphate 1-O-acyltransferase, encoded by CLCG10G021950, CLCG07G003500, CLCG02G003570, CLCG09G004930, CLCG09G011630, CLCG09G011920, CLCG09G022440, CLCG05G024790, CLCG10G014710
   follows step 1
8. a 2-lysophosphatidate + an acyl-[acyl-carrier protein] => a phosphatidate + a soluble [acyl-carrier protein] (EC 2.3.1.51; 1-ACYLGLYCEROL-3-P-ACYLTRANSFER-RXN)
   no enzyme is linked to this step in the database
[phosphatidylethanolamine biosynthesis II]
9. H+ + L-serine => ethanolamine + CO2 (EC 4.1.1; RXN-5641)
   no enzyme is linked to this step in the database
10. ethanolamine + ATP => H+ + O-phosphoethanolamine + ADP (EC 2.7.1.82; ETHANOLAMINE-KINASE-RXN)
   enzyme: ethanolamine kinase, encoded by CLCG08G003060, CLCG09G010230, CLCG05G014260, CLCG05G027010
11. H+ + O-phosphoethanolamine + CTP => CDP-ethanolamine + diphosphate (EC 2.7.7.14; 2.7.7.14-RXN)
   enzyme: ethanolamine-phosphate cytidylyltransferase, encoded by CLCG10G022910, CLCG10G022930, CLCG06G014010
12. a 1,2-diacyl-sn-glycerol + CDP-ethanolamine => a phosphatidylethanolamine + CMP + H+ (EC 2.7.8.1; ETHANOLAMINEPHOSPHOTRANSFERASE-RXN)
   enzyme: 1,2-diacyl-sn-glycerol ethanolaminephosphotransferase, encoded by CLCG01G007440, CLCG05G023300
[phosphatidylserine and phosphatidylethanolamine biosynthesis I]
13. a CDP-diacylglycerol + L-serine => CMP + a phosphatidylserine + H+ (EC 2.7.8.8; PHOSPHASERSYN-RXN)
   enzyme: phosphatidylserine synthase, encoded by CLCG01G006000, CLCG05G022350
14. a phosphatidylserine + H+ => a phosphatidylethanolamine + CO2 (EC 4.1.1.65; PHOSPHASERDECARB-RXN)
   enzyme: phosphatidylserine decarboxylase, encoded by CLCG01G004150, CLCG09G013430
[phosphatidylcholine biosynthesis I]
15. choline + ATP => H+ + phosphocholine + ADP (EC 2.7.1.32; CHOLINE-KINASE-RXN)
   enzyme: choline kinase, encoded by CLCG09G010230
16. H+ + phosphocholine + CTP => CDP-choline + diphosphate (EC 2.7.7.15; 2.7.7.15-RXN)
   enzyme: CTP:phosphocholine cytidylyltransferase, encoded by CLCG11G016830
17. a 1,2-diacyl-sn-glycerol + CDP-choline => a phosphatidylcholine + CMP + H+ (EC 2.7.8.2; RXN-5781)
   enzyme: diacylglycerol cholinephosphotransferase, encoded by CLCG01G007440, CLCG07G012460, CLCG05G023300
[phosphatidylcholine biosynthesis II]
18. S-adenosyl-L-methionine + O-phosphoethanolamine => H+ + S-adenosyl-L-homocysteine + N-methylethanolamine phosphate (EC 2.1.1.103; 2.1.1.103-RXN)
   enzyme: phosphoethanolamine N-methyltransferase, encoded by CLCG06G007040, CLCG11G006660, CLCG06G014340, CLCG07G003600, CLCG04G010640, CLCG09G019400
19. S-adenosyl-L-methionine + N-methylethanolamine phosphate => H+ + N-dimethylethanolamine phosphate + S-adenosyl-L-homocysteine (EC 2.1.1.103; RXN-5642)
   no enzyme is linked to this step in the database
20. S-adenosyl-L-methionine + N-dimethylethanolamine phosphate => H+ + phosphocholine + S-adenosyl-L-homocysteine (EC 2.1.1.103; RXN-5643)
   no enzyme is linked to this step in the database
[phosphatidylcholine biosynthesis III]
21. H+ + N-methylethanolamine phosphate + CTP => CDP-N-methylethanolamine + diphosphate (EC 2.7.7.57; 2.7.7.57-RXN)
   no enzyme is linked to this step in the database
   follows step 18
22. CDP-N-methylethanolamine + a 1,2-diacyl-sn-glycerol => a phosphatidyl-N-methylethanolamine + CMP + H+ (EC 2.7.8; RXN4FS-1)
   no enzyme is linked to this step in the database
23. S-adenosyl-L-methionine + a phosphatidyl-N-methylethanolamine => a phosphatidyl-N-dimethylethanolamine + H+ + S-adenosyl-L-homocysteine (EC 2.1.1.71; 2.1.1.71-RXN)
   enzyme: phosphatidyl-N-methylethanolamine N-methyltransferase, encoded by CLCG10G012930
24. S-adenosyl-L-methionine + a phosphatidyl-N-dimethylethanolamine => a phosphatidylcholine + S-adenosyl-L-homocysteine + H+ (EC 2.1.1.71; RXN4FS-2)
   no enzyme is linked to this step in the database
[phosphatidylcholine biosynthesis IV]
25. H+ + N-dimethylethanolamine phosphate + CTP => CDP-N-dimethylethanolamine + diphosphate (EC 2.7.7; RXN4FS-3)
   no enzyme is linked to this step in the database
   follows step 19
26. CDP-N-dimethylethanolamine + a 1,2-diacyl-sn-glycerol => a phosphatidyl-N-dimethylethanolamine + CMP + H+ (EC 2.7.8; RXN4FS-4)
   no enzyme is linked to this step in the database
27. a phosphatidylethanolamine + L-serine <=> a phosphatidylserine + ethanolamine (EC 2.7.8.29; RXN-1382)
   no enzyme is linked to this step in the database
28. a CDP-diacylglycerol + myo-inositol => a 1-phosphatidyl-1D-myo-inositol + CMP + H+ (EC 2.7.8.11; 2.7.8.11-RXN)
   enzyme: phosphatidylinositol synthase, encoded by CLCG02G011950

Genes (48): CLCG10G021950, CLCG07G003500, CLCG02G003570, CLCG09G004930, CLCG09G011630, CLCG09G011920, CLCG09G022440, CLCG05G024790, CLCG10G014710, CLCG07G014100, CLCG02G005290, CLCG08G014480, CLCG02G020550, CLCG08G015370, CLCG03G013260, CLCG10G005430, CLCG10G017050, CLCG10G017220, CLCG01G025750, CLCG01G010060, CLCG01G010080, CLCG01G021510, CLCG06G003040, CLCG02G013740, CLCG09G022370, CLCG08G003060, CLCG09G010230, CLCG05G014260, CLCG05G027010, CLCG10G022910, CLCG10G022930, CLCG06G014010, CLCG01G007440, CLCG05G023300, CLCG01G006000, CLCG05G022350, CLCG01G004150, CLCG09G013430, CLCG11G016830, CLCG07G012460, CLCG06G007040, CLCG11G006660, CLCG06G014340, CLCG07G003600, CLCG04G010640, CLCG09G019400, CLCG10G012930, CLCG02G011950
